Gluconeogenesis in Bordetella trematum

Class: Carbohydrate biosynthesis. Proteins placed by automatic annotation (unreviewed entries).

Member: phosphoenolpyruvate carboxykinase (GTP) (EC 4.1.1.32). Genes: pckG (SAMEA3906487_03021, A0A157M0F9)
  oxaloacetate + GTP = phosphoenolpyruvate + GDP + CO2 [RHEA:10388]
Member: pyruvate, water dikinase (EC 2.7.9.2). Genes: ppsA (SAMEA3906487_03401, A0A157JV84)
  pyruvate + ATP + H2O = phosphoenolpyruvate + AMP + phosphate + 2 H(+) [RHEA:11364]
Member: glucose-6-phosphate isomerase (EC 5.3.1.9). Genes: pgi (SAMEA3906487_01809, A0A157PE69)
  alpha-D-glucose 6-phosphate = beta-D-fructose 6-phosphate [RHEA:11816]
Member: triose-phosphate isomerase (EC 5.3.1.1). Genes: tpiA (SAMEA3906487_00194, A0A157S7B6)
  D-glyceraldehyde 3-phosphate = dihydroxyacetone phosphate [RHEA:18585]
